# Glyoxylate and dicarboxylate metabolism - Candidatus Vallotiella adelgis
KEGG pathway vcv00630
Organism: Candidatus Vallotiella adelgis (Prokaryotes > Bacteria > Betaproteobacteria > Vallotiella)
Projected from a reference pathway through KEGG orthologs, so not all of it need apply to this organism.
Class: Metabolism > Carbohydrate metabolism

Glyoxylate cycle (module M00012, partly present)
1. Acetyl-CoA + Oxaloacetate <=> Citrate. Citrate + CoA <=> Acetyl-CoA + H2O + Oxaloacetate (R00351, EC 2.3.3.1). Catalysed by citrate synthase: gltA (GJV44_00631).
2. Citrate <=> cis-Aconitate. Citrate <=> cis-Aconitate + H2O (R01325, EC 4.2.1.3). Catalysed by aconitate hydratase: citB (GJV44_00640).
3. cis-Aconitate <=> Isocitrate. Isocitrate <=> cis-Aconitate + H2O (R01900, EC 4.2.1.3). Catalysed by aconitate hydratase: citB.
4. Isocitrate => Glyoxylate. Reaction R00479. No gene is listed for this step.
5. Acetyl-CoA + Glyoxylate => (S)-Malate. Reaction R00472 or R00473 then R10612. No gene is listed for this step.
6. (S)-Malate <=> Oxaloacetate. (S)-Malate + NAD+ <=> Oxaloacetate + NADH + H+ (R00342, EC 1.1.1.37). Catalysed by malate dehydrogenase: mdh (GJV44_00638).

Further reactions
* 2-Phosphoglycolate => Glycolate. 2-Phosphoglycolate + H2O <=> Glycolate + Orthophosphate (R01334, EC 3.1.3.18). Catalysed by phosphoglycolate phosphatase: ppaX (GJV44_00284).
* Glycine => L-Serine. 5,10-Methylenetetrahydrofolate + Glycine + H2O <=> Tetrahydrofolate + L-Serine (R00945, EC 2.1.2.1). Catalysed by glycine hydroxymethyltransferase: glyA1 (GJV44_00608).
* Glycine => Ammonia. Glycine + Tetrahydrofolate + NAD+ <=> 5,10-Methylenetetrahydrofolate + Ammonia + CO2 + NADH + H+ (R01221, EC 1.4.1.27). Catalysed by glycine cleavage system P protein (glycine dehydrogenase): gcvP (GJV44_00025); dihydrolipoyl dehydrogenase: lpdG (GJV44_00133); glycine cleavage system T protein (aminomethyltransferase): gcvT (GJV44_00027); glycine cleavage system H protein: gcvH (GJV44_00026).
* 4-Hydroxy-2-oxoglutarate <=> Pyruvate + Glyoxylate (R00470, EC 4.1.3.42). Catalysed by 2-dehydro-3-deoxyphosphogluconate aldolase / (4S)-4-hydroxy-2-oxoglutarate aldolase: eda (GJV44_00422).

Modules complete in this genome
* Glycine cleavage system (M00621)
